Ascorbate and aldarate metabolism in Sutterellaceae bacterium 4NBBH2 (metagenomic species pangenome msp_0239)
Subsystem of Gut microbiome atlas model msp_0239, a genome-scale metabolic model of Sutterellaceae bacterium 4NBBH2 (metagenomic species pangenome msp_0239). It holds 3 reactions.
The model file names no subsystems; reactions are grouped by the subsystem or pathway that their identifiers have in BiGG, VMH, KEGG or MetaCyc, so a group may be only a fragment of its pathway.

1. D-Glucuronolactone:NAD+ oxidoreductase (rxn02122), EC 1.2.1.3
   2 H2O + NAD + Glucurone → NADH + 3 H+ + D-Glucarate  (cytosol)

2. D-galactarate hydro-lyase (rxn03887), EC 4.2.1.42
   D-Mucic acid → H2O + 5-Dehydro-4-deoxy-D-glucarate  (cytosol)

3. rxn07489, EC 3.1.3.-
   H2O + L-Galactose 1-phosphate → Phosphate + H+ + L-Galactose  (cytosol)